Organism: Oryza alta
Source: MapMan bin assignment (PLAZA 5.0)

Genes assigned to this bin (2):
- GWHGAZTO040003
- GWHGAZTO088774

MapMan bin: Redox homeostasis > thiol-based redox regulation > thioredoxin activities > O-type thioredoxin
Identifier: 10.4.3.3
Parent bin: Redox homeostasis > thiol-based redox regulation > thioredoxin activities
